Coenzyme A biosynthesis in Kosakonia oryzendophytica

Class: Cofactor biosynthesis. Proteins placed by automatic annotation (unreviewed entries).

Sub-pathway: CoA from (R)-pantothenate
Step 1 of 5: pantothenate kinase (EC 2.7.1.33). Genes: coaA (GA0061071_1275, A0A1C4EFQ3)
  (R)-pantothenate + ATP = (R)-4'-phosphopantothenate + ADP + H(+) [RHEA:16373]
Step 3 of 5: phosphopantothenoylcysteine decarboxylase (EC 4.1.1.36); phosphopantothenate--cysteine ligase (CTP) (EC 6.3.2.5). Genes: coaBC (GA0061071_10623, A0A1C4BVQ9)
  N-[(R)-4-phosphopantothenoyl]-L-cysteine + H(+) = (R)-4'-phosphopantetheine + CO2 [RHEA:16793]
  (R)-4'-phosphopantothenate + L-cysteine + CTP = N-[(R)-4-phosphopantothenoyl]-L-cysteine + CMP + diphosphate + H(+) [RHEA:19397]
Step 4 of 5: pantetheine-phosphate adenylyltransferase (EC 2.7.7.3). Genes: coaD (GA0061071_10628, A0A1C4BW35)
  (R)-4'-phosphopantetheine + ATP + H(+) = 3'-dephospho-CoA + diphosphate [RHEA:19801]
Step 5 of 5: dephospho-CoA kinase (EC 2.7.1.24). Genes: coaE (GA0061071_102506, A0A1C4A7M9)
  3'-dephospho-CoA + ATP = ADP + CoA + H(+) [RHEA:18245]
